EMBL GEMs Streptomyces venezuelae ATCC 15439, a genome-scale metabolic model of Streptomyces venezuelae ATCC 15439: subsystems with one or two reactions
The model file names no subsystems; reactions are grouped by the subsystem or pathway that their identifiers have in BiGG, VMH, KEGG or MetaCyc, so a group may be only a fragment of its pathway.

Benzoate degradation
1. 3-oxoadipyl-CoA thiolase (3OXCOAT), EC 2.3.1.174
   CoA + 3-Oxoadipyl-CoA → Acetyl-CoA + Succinyl-CoA  (cytosol)
   Genes: WP_055639761.1 or WP_055639979.1 or WP_055643795.1

Aminosugars metabolism
1. Phosphoacetylglucosamine mutase (ACGAMPM), EC 5.4.2.3
   N-Acetyl-D-glucosamine 6-phosphate ⇌ N-Acetyl-D-glucosamine 1-phosphate  (cytosol)
   Genes: WP_055641830.1

Nucleotide Metabolism
1. Adenylate kinase (Inorganic triphosphate) (ADK2), EC 2.7.4.3
   AMP + Inorganic triphosphate ⇌ ADP + Diphosphate  (cytosol)
   Genes: WP_055641837.1
2. CTP synthase  NH3 (CTPS1), EC 6.3.4.2
   ATP + Ammonium + UTP → ADP + CTP + 2 H+ + Phosphate  (cytosol)
   Genes: WP_055644311.1 or WP_055645962.1

Nucleotides
1. Adenylate kinase (d form) (ADKd)
   DAMP + DATP ⇌ 2 DADP  (cytosol)
   Genes: WP_055641837.1
2. Sulfate adenylyltransferase (SADT), EC 2.7.7.4
   ATP + H+ + Sulfate → Adenosine 5'-phosphosulfate + Diphosphate  (cytosol)
   Genes: WP_055640801.1 and WP_055640802.1

Purine synthesis
1. Adenosine kinase (ADNK3)
   Adenosine + GTP → AMP + GDP + H+  (cytosol)
   Genes: WP_055643989.1
2. Adenosine kinase (ADNK4)
   Adenosine + DGTP → AMP + DGDP + H+  (cytosol)
   Genes: WP_055643989.1

Coenzymes and prosthetic groups
1. 4 amino 5 hydroxymethyl 2 methylpyrimidine synthetase (AHMMPS_1)
   5-amino-1-(5-phospho-D-ribosyl)imidazole + H2O → 4-Amino-5-hydroxymethyl-2-methylpyrimidine + Glycolaldehyde + 0.5 O2 + Phosphate  (cytosol)
   Genes: WP_055642420.1
2. Biotin synthase (BTS_1), EC 2.8.1.6
   Dethiobiotin + 2 Sulfur → Biotin + H+ + Hydrogen sulfide  (cytosol)
   Genes: WP_055644773.1

IMP Biosynthesis
1. Phosphoribosylaminoimidazole carboxylase (AIRCr), EC 4.1.1.21
   5-amino-1-(5-phospho-D-ribosyl)imidazole + CO2 ⇌ 5-amino-1-(5-phospho-D-ribosyl)imidazole-4-carboxylate + H+  (cytosol)
   Genes: (WP_055643158.1 and WP_079037574.1) or (WP_055646252.1 and WP_079037574.1)

Amino Acid Metabolism
1. L-alanine dehydrogenase (ALAD_L), EC 1.4.1.1
   L-Alanine + H2O + NAD+ → H+ + NADH + Ammonium + Pyruvate  (cytosol)
   Genes: WP_055644314.1
2. Ornithine transacetylase (ORNTAC), EC 2.3.1.35
   N2-Acetyl-L-ornithine + L-Glutamate ⇌ N-Acetyl-L-glutamate + Ornithine  (cytosol)
   Genes: WP_055644502.1 or WP_079037358.1

Ubiquinone Biosynthesis
1. S-adenosylmethione:2-demthylmenaquinone methyltransferase (menaquinone 8) (AMMQT8)
   2-Demethylmenaquinone 8 + S-Adenosyl-L-methionine + H+ → S-Adenosyl-L-homocysteine + Menaquinol 8  (cytosol)
   Genes: WP_055641942.1

Starch metabolism
1. Amylose hydrolysis by alpha-1,4-amylase (AMYLe)
   199 H2O + Amylose (n=300 repeat units, alpha-1,4-glc) → 100 D-Glucose + 100 Maltose  (extracellular space)
   Genes: WP_055643934.1

Glycine, serine and threonine metabolism
1. Betaine-aldehyde dehydrogenase (BETALDHx), EC 1.2.1.8
   Betaine aldehyde + H2O + NAD+ → Glycine betaine + 2 H+ + NADH  (cytosol)
   Genes: WP_055642919.1
2. Glycine-cleavage complex (GCCa), EC 1.4.4.2
   Glycine + H+ + Lipoylprotein → CO2 + S Aminomethyldihydrolipoylprotein  (cytosol)
   Genes: WP_055644665.1

Alternate Carbon and Nitrogen source, Amines and Polyamines Metabolism
1. CHOLINE-SULFATASE-RXN (CHOLSH), EC 3.1.6.6
   H2O + Choline sulfate → Choline + H+ + Sulfate  (cytosol)
   Genes: WP_079040854.1

Secondary transporters
1. 2-dehydro-3-deoxy-D-gluconate transport via proton symport, reversible (DDGLCNt2r)
   2-Dehydro-3-deoxy-D-gluconate [extracellular space] + H+ [extracellular space] ⇌ 2-Dehydro-3-deoxy-D-gluconate [cytosol] + H+ [cytosol]
2. D sorbitol transport in via proton symport (SBTt2)
   H+ [extracellular space] + D-Sorbitol [extracellular space] → H+ [cytosol] + D-Sorbitol [cytosol]

Folate biosynthesis
1. Dihydroneopterin aldolase (DHNPA_1)
   Dihydroneopterin → Glycolaldehyde + 2 Amino 4 hydroxy 6 hydroxymethyl 7 8 dihydropteridine  (cytosol)

UTP/CTP de novo Synthesis
1. DHORD3, EC 1.3.3.1
   (S)-Dihydroorotate + Menaquinone 6 ⇌ Orotate + Menaquinol 6  (cytosol)
   Genes: WP_055644580.1

Riboflavin metabolism
1. GTP cyclohydrolase II (GTPCII)
   GTP + 3 H2O → Formate + 2 H+ + Diphosphate + 2 5 Diamino 6 hydroxy 4 5 phosphoribosylamino pyrimidine  (cytosol)
   Genes: WP_055644609.1
2. Diaminohydroxyphosphoribosylaminopyrimidine deaminase (DHPPDA)
   H+ + H2O + 2 5 Diamino 6 hydroxy 4 5 phosphoribosylamino pyrimidine → 5-Amino-6-(5'-phosphoribosylamino)uracil + Ammonium  (cytosol)
   Genes: WP_055639423.1 or WP_055644606.1

Cellulose Metabolism
1. Endoglucanase (beta-1,4 glc) (extracellular) (EGLUCe)
   124 H2O + Celluose (n=500 repeating units, beta-1,4 glc) → 125 Cellulose (n=4 repeating units)  (extracellular space)
   Genes: WP_055643325.1

Methane metabolism
1. Formate dehydrogenase (FDH), EC 1.2.1.2
   Formate + NAD+ → CO2 + NADH  (cytosol)
   Genes: WP_055640525.1 and WP_055644129.1

Wood Ljungadhl Pathway
1. Formate Dehydrogenase(Ferredoxin dependent) (FDH7)
   CO2 + H+ + Ferredoxin (reduced form 4:2) → Formate + Ferredoxin (oxidized form 4:2)  (cytosol)
   Genes: WP_055644384.1

Respiratory chain
1. FRDO, EC 1.18.1.2
   NADP+ + Reduced ferredoxin ⇌ H+ + NADPH + Oxidized ferredoxin  (cytosol)
   Genes: WP_055641899.1 and WP_055641900.1

One carbon pool by folate
1. Glycine cleavage complex (GCCb), EC 2.1.2.10
   5,6,7,8-Tetrahydrofolate + S Aminomethyldihydrolipoylprotein → 5,10-Methylenetetrahydrofolate + Ammonium + Dihydrolipolprotein  (cytosol)
   Genes: WP_055641224.1

Glycogen Metabolism
1. Glycogen hydrolysis by samylases (GLYCOe)
   1124 H2O + Glycogen (n=1500 repeat units) (glc alpha 1,4/6 glc) → 750 D-Glucose + 375 Maltose  (extracellular space)
   Genes: WP_055643934.1

Glutathione metabolism
1. Glutathione peridoxase (GTHPi), EC 1.11.1.9
   2 Reduced glutathione + Hydrogen peroxide → Oxidized glutathione + 2 H2O  (cytosol)
   Genes: WP_055644796.1
2. 5-Oxoproline amidohydrolase (ATP-hydrolysing) (ir) (OPAH), EC 3.5.2.9
   ATP + 2 H2O + 5-Oxoproline → ADP + L-Glutamate + H+ + Phosphate  (cytosol)
   Genes: WP_055639836.1 or WP_055644634.1

Butanoate metabolism
1. HCO3 equilibration reaction (HCO3E), EC 4.2.1.1
   CO2 + H2O ⇌ H+ + Bicarbonate  (cytosol)
   Genes: WP_055640721.1 or WP_055640748.1 (can also be spontaneous)

Terpenoid backbone biosynthesis
1. Hydroxymethylglutaryl-CoA lyase (HMGL), EC 4.1.3.4
   Hydroxymethylglutaryl CoA → Acetoacetate + Acetyl-CoA  (cytosol)
   Genes: WP_055643343.1

Fatty acid elongation
1. B-ketoacyl synthetase (palmitate, n-C16:0) (KAS8), EC 2.3.1.85
   Acetyl-CoA + 20 H+ + 7 Malonyl-CoA + 14 NADPH → 7 CO2 + 8 CoA + 6 H2O + Hexadecanoate (n-C16:0) + 14 NADP+  (cytosol)
   Genes: WP_055642735.1 and WP_055643742.1

Channel-type facilitator
1. Potassium transport out via proton antiport (Kt3r)
   Potassium [cytosol] + H+ [extracellular space] → H+ [cytosol] + Potassium [extracellular space]
   Genes: WP_055640910.1
2. Nitrite transport, extracellular (NARK)
   Nitrite [cytosol] → Nitrite [extracellular space]
   Genes: WP_055643197.1

Laminarine Metabolism
1. Laminaribiase (LMN2)
   H2O + Laminaribiose → 2 D-Glucose  (cytosol)
   Genes: WP_055643738.1 or WP_055645252.1
2. Laminarinase (extracellular) (LMNe)
   14 H2O + Laminarin (n=30 repeat units, beta -1,3 glc) → 15 Laminaribiose  (extracellular space)
   Genes: WP_055639397.1

Photosynthesis
1. Mehler reaction (MEHLER), EC 1.6.3.2
   H+ + NADPH + 0.5 O2 → H2O + NADP+  (cytosol)
   Genes: WP_055644390.1

Inositol phosphate metabolism
1. Myo Inositol 1 phosphate synthase (MI1PS), EC 5.5.1.4
   D-Glucose 6-phosphate → 1D-myo-Inositol 1-phosphate  (cytosol)
   Genes: WP_055642442.1 or WP_055643359.1

1 2 Propanediol Catabolism
1. Methylmalonate-semialdehyde dehydrogenase (propanol) (MMSAD2), EC 1.2.1.87
   CoA + NAD+ + Propanal ⇌ H+ + NADH + Propanoyl-CoA  (cytosol)
   Genes: WP_055645409.1

Inositol Metabolism
1. Methylmalonate-semialdehyde dehydrogenase (malonic semialdehyde) (MMSAD3), EC 1.2.1.27
   CoA + Malonate semialdehyde + NAD+ → Acetyl-CoA + CO2 + NADH  (cytosol)
   Genes: WP_055643386.1 or WP_055645409.1

Sugar Metabolism
1. MOTS
   Maltoheptaose → Maltooligosyltrehalose  (cytosol)
   Genes: WP_055640818.1
2. MOTH
   H2O + Maltooligosyltrehalose → Maltopentaose + Trehalose  (cytosol)
   Genes: WP_055645960.1

Nicotinate and nicotinamide metabolism
1. NAPRTase (NAPRT), EC 2.4.2.11
   H+ + Nicotinate + 5-Phospho-alpha-D-ribose 1-diphosphate → Nicotinate D-ribonucleotide + Diphosphate  (cytosol)
   Genes: WP_055640140.1

Other
1. Ammomnium proton dissociation (NH3c)
   H+ + Ammonia ⇌ Ammonium  (cytosol)
   Genes: none (spontaneous)

Biomass and maintenance functions
1. Nucleoside-triphosphatase (ATP) (NTP1), EC 3.6.4.9
   ATP + H2O → ADP + H+ + Phosphate  (cytosol)
   Genes: WP_055640771.1 or WP_055641415.1 or WP_055642622.1 or WP_055646423.1
2. ATP maintenance requirement (ATPM), EC 3.6.1.15, 3.6.1.3, 3.6.1.5
   ATP + H2O → ADP + H+ + Phosphate  (cytosol)
   Genes: none (spontaneous)

Nitrite metabolism
1. NTRARz
   Nitrate + Reduced thioredoxin → H2O + Nitrite + Oxidized thioredoxin  (cytosol)
   Genes: WP_024758658.1

Gluconeogenesis
1. Pyruvate dehydrogenase (lipoamide) (PDHa), EC 1.2.4.1
   H+ + Pyruvate + Lipoamide → CO2 + S-Acetyldihydrolipoamide  (cytosol)
   Genes: WP_055642398.1 or (WP_055642497.1 and WP_055642509.1)
2. Pyruvate dehydrogenase (dihydrolipoamide) reversible (PDHbr), EC 2.3.1.12
   CoA + S-Acetyldihydrolipoamide ⇌ Acetyl-CoA + Dihydrolipoamide  (cytosol)
   Genes: WP_055642499.1

Respiration
1. Polyphosphate kinase (PPK2r)
   ATP + Diphosphate → ADP + Inorganic triphosphate  (cytosol)
   Genes: WP_055642255.1 or WP_055645966.1
2. Polyphosphate kinase (PPKr)
   ATP + Phosphate → ADP + Diphosphate  (cytosol)
   Genes: WP_055645966.1

CoA Biosynthesis
1. 4'-Phosphopantothenate:L-cysteine ligase (PPNCL3), EC 6.3.2.5
   D-4'-Phosphopantothenate + ATP + L-Cysteine → N-((R)-4-Phosphopantothenoyl)-L-cysteine + AMP + H+ + Diphosphate  (cytosol)
   Genes: WP_055646443.1

Vitamin B6 metabolism
1. Pyridoxine oxidase (PYDXNO), EC 1.4.3.5
   O2 + Pyridoxine → Hydrogen peroxide + Pyridoxal  (cytosol)
   Genes: WP_055646096.1

Pyridoxine Metabolism
1. Pyridoxal oxidase (PYDXO), EC 1.4.3.5
   2 Hydrogen peroxide + Pyridoxamine → 2 H2O + Ammonium + 0.5 O2 + Pyridoxal  (cytosol)
   Genes: WP_055646096.1

Alternate Carbon source
1. Raffinose hydrolase (RAFHpp), EC 3.2.1.26
   H2O + Raffinose → D-Fructose + Melibiose  (periplasm)

Cofactor Metabolism
1. SHCHF2
   Fe2+ + Sirohydrochlorin 2 → 2 H+ + Siroheme  (cytosol)
   Genes: WP_055644518.1

Alanine, aspartate and glutamate metabolism
1. Serine-pyruvate aminotransferase (SPTc), EC 2.6.1.51
   Pyruvate + L-Serine ⇌ L-Alanine + Hydroxypyruvate  (cytosol)
   Genes: WP_055646393.1

Oxidoreduction of electron transfer metabolites
1. Succinyl-coA reductase (NADPH) (SSCOARy), EC 1.2.1.76
   H+ + NADPH + Succinyl-CoA ⇌ CoA + NADP+ + Succinic semialdehyde  (cytosol)
   Genes: WP_055641071.1

Sulfur Cysteine and methionine metabolism
1. Ferredoxin-sulfite reductase (SULR_syn), EC 1.8.7.1
   8 H+ + Sulfite + 6 Reduced ferredoxin → 3 H2O + Hydrogen sulfide + 6 Oxidized ferredoxin  (cytosol)

Cofactor and Prosthetic Group Metabolism
1. Hydrogen peroxide reductase (thioredoxin) (THIORDXi), EC 1.11.1.16
   Hydrogen peroxide + Reduced thioredoxin → 2 H2O + Oxidized thioredoxin  (cytosol)
   Genes: (WP_055639978.1 and WP_055643266.1) or (WP_055643266.1 and WP_055643699.1)

Tryptophan metabolism
1. Tryptophan transaminase (TRPTA), EC 2.6.1.27
   2-Oxoglutarate + L-Tryptophan ⇌ L-Glutamate + Indolepyruvate  (cytosol)
   Genes: WP_055640550.1 or WP_055644497.1 or WP_055645195.1 or WP_079037842.1

Aminosugar metabolism
1. UDP-N-acetyl-D-glucosamine 2-epimerase (Hydrolysis) (UAG2EMA), EC 5.1.3.7
   H2O + UDP-N-acetyl-D-glucosamine → N-Acetyl-D-mannosamine + H+ + UDP  (cytosol)
   Genes: WP_055643463.1